A KEGG organism pathway
Organism: Nocardia otitidiscaviarum (Prokaryotes > Bacteria > Actinomycetota > Nocardia)
Derived from the reference map by orthology, which does not show that the pathway is active here.

## Genes
* FOH10_25010: undecaprenyl/decaprenyl-phosphate alpha-N-acetylglucosaminyl 1-phosphate transferase [K02851; EC 2.7.8.33, 2.7.8.35]

Name of this pathway: Exopolysaccharide biosynthesis - Nocardia otitidiscaviarum
KEGG pathway nod00543
Class: Metabolism > Glycan biosynthesis and metabolism
